# Insulin secretion - Ovis canadensis (bighorn sheep)
KEGG pathway ocan04911
Organism: Ovis canadensis (bighorn sheep) (Eukaryotes > Animals > Mammals > Artiodactyla)
The steps and any description are KEGG's general ones. This genome's genes are matched to them by orthology.
Only part of this genome's gene assignments is listed here.
Class: Organismal Systems > Endocrine system

Pancreatic beta cells are specialised endocrine cells that continuously sense the levels of blood sugar and other fuels and, in response, secrete insulin to maintain normal fuel homeostasis. Glucose-induced insulin secretion and its potentiation constitute the principal mechanism of insulin release. Glucose is transported by the glucose transporter (GLUT) into the pancreatic beta-cell. Metabolism of glucose generates ATP, which inhibits ATP-sensitive K+ channels and causes voltage-dependent Ca2+ influx. Elevation of [Ca2+]i triggers exocytotic release of insulin granules. Insulin secretion is further regulated by several hormones and neurotransmitters. Peptide hormones, such as glucagon-like peptide 1 (GLP-1), increase cAMP levels and thereby potentiate insulin secretion via the combined action of PKA and Epac2. Achetylcholine (ACh), a major parasympathetic neurotransmitter, binds to Gq-coupled receptors and activates phospholipase C- (PLC-), and the stimulatory effects involve activation of protein kinase C (PKC), which stimulates exocytosis. In addition, ACh mobilizes intracellular Ca2+ by activation of IP3 receptors.

[Interactions and regulation (reference wiring, genes placed by orthology)]
- ATP inhibits TRPM4 and ABCC8.
- Calcium cation activates CAMK2G/CAMK2B/CAMK2D.
- GNAS/138417600 [GNAS] activates ADCY1 group (ADCY1, ADCY2, ADCY3, ADCY4, ADCY5, ADCY6, ADCY7, ADCY8, ADCY9).
- ADCY1 group activates 3',5'-Cyclic AMP.
- 3',5'-Cyclic AMP activates PRKACA/PRKACB and RAPGEF4.
- PRKACA/PRKACB activates CREB1 group (CREB1, ATF4, CREB3L4, CREB3L1, CREB3, CREB3L2, CREB3L3, CREB5, ATF6B, 138445340 [ATF4]), CACNA1C/CACNA1D/CACNA1S and PDX1.
- PRKACA/PRKACB inhibits ABCC8.
- PDX1 induces expression of INS.
- CREB1 group induces expression of INS.
- RAPGEF4 activates RIMS2 and RYR2.
- RAPGEF4 inhibits ABCC8.
- RIMS2 activates RAB3A.
- Acetylcholine activates CHRM3.
- CHRM3 activates GNAQ/GNA11.
- GNAQ/GNA11 activates PLCB1 group (PLCB1, PLCB4, PLCB3, PLCB2).
- PLCB1 group activates D-myo-Inositol 1,4,5-trisphosphate and Diacylglycerol.
- Diacylglycerol activates PRKCA/PRKCB/PRKCG.
- Fatty acid activates FFAR1.
- FFAR1 activates GNAQ/GNA11.

[Genes]
- ATP1B1 (138416446): sodium/potassium-transporting ATPase subunit beta [K01540]
- 138422136: sodium/potassium-transporting ATPase subunit beta [K01540]
- ATP1B3 (138425736): sodium/potassium-transporting ATPase subunit beta [K01540]
- 138446292: sodium/potassium-transporting ATPase subunit beta [K01540]
- ATP1B2 (138447470): sodium/potassium-transporting ATPase subunit beta [K01540]
- ATP1B4 (138931162): sodium/potassium-transporting ATPase subunit beta [K01540]
- PRKCA (138414601): classical protein kinase C alpha type [K02677; EC 2.7.11.13]
- CHRM3 (138430003): muscarinic acetylcholine receptor M3 [K04131]
- FFAR1 (138419525): free fatty acid receptor 1 [K04325]
- PRKACA (138440826): protein kinase A [K04345; EC 2.7.11.11]
- PRKACB (138443585): protein kinase A [K04345; EC 2.7.11.11]
- RAPGEF4 (138433858): Rap guanine nucleotide exchange factor 4 [K04351]
- ATF4 (138437921): cyclic AMP-dependent transcription factor ATF-4 [K04374]
- 138445340: cyclic AMP-dependent transcription factor ATF-4 [K04374]
- CAMK2G (138430163): calcium/calmodulin-dependent protein kinase (CaM kinase) II [K04515; EC 2.7.11.17]
- CAMK2B (138438885): calcium/calmodulin-dependent protein kinase (CaM kinase) II [K04515; EC 2.7.11.17]
- CAMK2D (138442297): calcium/calmodulin-dependent protein kinase (CaM kinase) II [K04515; EC 2.7.11.17]
- INS (138426841): insulin [K04526]
- STX1A (138429576): syntaxin 1A [K04560]
- GNAS (138417599): guanine nucleotide-binding protein G(s) subunit alpha [K04632]
- 138417600: guanine nucleotide-binding protein G(s) subunit alpha [K04632]
- GNAQ (138433510): guanine nucleotide-binding protein G(q) subunit alpha [K04634]
- GNA11 (138441068): guanine nucleotide-binding protein subunit alpha-11 [K04635]
- CACNA1C (138437899): voltage-dependent calcium channel L type alpha-1C [K04850]
- CACNA1D (138424507): voltage-dependent calcium channel L type alpha-1D [K04851]
- CACNA1S (138416233): voltage-dependent calcium channel L type alpha-1S [K04857]
- KCNMA1 (138430193): potassium large conductance calcium-activated channel subfamily M alpha member 1 [K04936]
- KCNN3 (138415282): potassium intermediate/small conductance calcium-activated channel subfamily N member 3 [K04944]
- RYR2 (138430002): ryanodine receptor 2 [K04962]
- TRPM4 (138419065): transient receptor potential cation channel subfamily M member 4 [K04979]
- ABCC8 (138421323): ATP-binding cassette subfamily C (CFTR/MRP) member 8 [K05032]
- CCK (138424752): cholecystokinin [K05226]
- GCG (138434682): glucagon [K05259]
- ADCYAP1 (138428335): pituitary adenylate cyclase-activating polypeptide [K05262]
- PLCB1 (138416905): phosphatidylinositol phospholipase C, beta [K05858; EC 3.1.4.11]
- PLCB4 (138416907): phosphatidylinositol phospholipase C, beta [K05858; EC 3.1.4.11]
- PLCB3 (138426985): phosphatidylinositol phospholipase C, beta [K05858; EC 3.1.4.11]
- PLCB2 (138443504): phosphatidylinositol phospholipase C, beta [K05858; EC 3.1.4.11]
- CREB1 (138434151): cyclic AMP-responsive element-binding protein 1 [K05870]
- SLC2A1 (138439466): MFS transporter, SP family, solute carrier family 2 (facilitated glucose transporter), member 1 [K07299]
- SLC2A2 (138423911): MFS transporter, SP family, solute carrier family 2 (facilitated glucose transporter), member 2 [K07593]
- PDX1 (138446767): insulin promoter factor 1 [K07594]
- RAB3A (138440103): Ras-related protein Rab-3A [K07882]
- ADCY1 (138438866): adenylate cyclase 1 [K08041; EC 4.6.1.1]
- ADCY2 (138421786): adenylate cyclase 2 [K08042; EC 4.6.1.1]
- ADCY3 (138436714): adenylate cyclase 3 [K08043; EC 4.6.1.1]
- ADCY4 (138443374): adenylate cyclase 4 [K08044; EC 4.6.1.1]
- ADCY5 (138421320): adenylate cyclase 5 [K08045; EC 4.6.1.1]
- ADCY6 (138435803): adenylate cyclase 6 [K08046; EC 4.6.1.1]
- ADCY7 (138418442): adenylate cyclase 7 [K08047; EC 4.6.1.1]
- ADCY8 (138446174): adenylate cyclase 8 [K08048; EC 4.6.1.1]
- ADCY9 (138429305): adenylate cyclase 9 [K08049; EC 4.6.1.1]
- CREB5 (138438823): cyclic AMP-responsive element-binding protein 5 [K09047]
- CREB3L4 (138415003): cyclic AMP-responsive element-binding protein 3 [K09048]
- CREB3L1 (138420682): cyclic AMP-responsive element-binding protein 3 [K09048]
- CREB3 (138433482): cyclic AMP-responsive element-binding protein 3 [K09048]
- CREB3L2 (138439539): cyclic AMP-responsive element-binding protein 3 [K09048]
- CREB3L3 (138440262): cyclic AMP-responsive element-binding protein 3 [K09048]
- ATF6B (138425510): cyclic AMP-dependent transcription factor ATF-6 beta [K09049]
- GCK (138439417): glucokinase [K12407; EC 2.7.1.2]
- VAMP2 (138414965): vesicle-associated membrane protein 2 [K13504]
- RIMS2 (138445912): regulating synaptic membrane exocytosis protein 2 [K15297]
- SNAP25 (138416912): synaptosomal-associated protein 25 [K18211]
- PRKCB (138429162): classical protein kinase C beta type [K19662; EC 2.7.11.13]
- PRKCG (138418278): classical protein kinase C gamma type [K19663; EC 2.7.11.13]
